A KEGG organism pathway
Organism: Bifidobacterium dentium Bd1 (Prokaryotes > Bacteria > Actinomycetota > Bifidobacterium)
Projected from a reference pathway through KEGG orthologs, so not all of it need apply to this organism.

[Reactions]
* L-Alanine <=> D-Alanine (R00401, EC 5.1.1.1). Catalysed by alanine racemase: alr (BDP_0678).
* D-Alanine => D-Alanyl-D-alanine. ATP + 2 D-Alanine <=> ADP + Orthophosphate + D-Alanyl-D-alanine (R01150, EC 6.3.2.4). Catalysed by D-alanine-D-alanine ligase: ddlA (BDP_0283).
* L-Aspartate <=> D-Aspartate (R00491, EC 5.1.1.13). Catalysed by aspartate racemase: BDP_1524.
* D-Glutamate => 5-Oxo-D-proline. D-Glutamate <=> 5-Oxo-D-proline + H2O (R01583, EC 4.2.1.48). Catalysed by D-glutamate cyclase: BDP_0108.
* D-Glutamate => UDP-N-acetylmuramoyl-L-alanyl-D-glutamate. ATP + UDP-N-acetylmuramoyl-L-alanine + D-Glutamate <=> ADP + Orthophosphate + UDP-N-acetylmuramoyl-L-alanyl-D-glutamate (R02783, EC 6.3.2.9). Catalysed by UDP-N-acetylmuramoylalanine--D-glutamate ligase: murD (BDP_1544).
* L-Glutamate <=> D-Glutamate (R00260, EC 5.1.1.3). Catalysed by glutamate racemase: murI (BDP_1630).
* LL-2,6-Diaminoheptanedioate <=> meso-2,6-Diaminoheptanedioate (R02735, EC 5.1.1.7). Catalysed by diaminopimelate epimerase: dapF (BDP_1629).
* meso-2,6-Diaminoheptanedioate => L-Lysine. meso-2,6-Diaminoheptanedioate <=> L-Lysine + CO2 (R00451, EC 4.1.1.20). Catalysed by diaminopimelate decarboxylase: lysA (BDP_1931).

[Compounds on the reference map, across all species]
Pyruvate; L-Glutamate; 2-Oxoglutarate; Oxaloacetate; Glycine; L-Alanine; L-Lysine; L-Aspartate; L-Arginine; L-Glutamine; L-Serine; L-Methionine; L-Ornithine; L-Phenylalanine; Acetaldehyde; L-Cysteine; D-Alanine; Putrescine; L-Histidine; L-Proline; Phenylpyruvate; L-Threonine; D-Glutamate; D-Aspartate; 5-Aminopentanoate; 2,5-Dioxopentanoate; D-Ornithine; N-Acetyl-L-glutamate; LL-2,6-Diaminoheptanedioate; meso-2,6-Diaminoheptanedioate; UDP-N-acetylmuramoyl-L-alanyl-D-glutamate; D-Lysine; D-Serine; D-Proline; D-Arginine; D-Cysteine; D-Glutamine; D-Threonine; D-Methionine; D-Alanyl-D-alanine; 5-Amino-2-oxopentanoic acid; Hydroxyproline; 4-Methylthio-2-oxobutanoic acid; Bacitracin; Cadaverine; D-Lombricine; 5-Oxo-D-proline; D-Phenylalanine; N-Phospho-D-lombricine; 6-Amino-2-oxohexanoate; 2-Amino-4-oxopentanoic acid; cis-4-Hydroxy-D-proline; 1-Pyrroline-2-carboxylate; 5-Guanidino-2-oxopentanoate; 5-D-Glutamyl-D-glutamyl-peptide; (2R,4S)-2,4-Diaminopentanoate; O-D-Alanyl-poly(ribitol phosphate); 1-Pyrroline-4-hydroxy-2-carboxylate; D-Alanyl-alanyl-poly(glycerolphosphate); (2R,5S)-2,5-Diaminohexanoate; N-Acetyl-D-phenylalanine; 2-Amino-5-oxohexanoate; Linatine; 2-Oxo-4-hydroxy-5-aminovalerate; Pyrrole-2-carboxylate; D-Histidine; Staphylopine; (2S)-2-Amino-4-{[(1R)-1-carboxy-2-(1H-imidazol-4-yl)ethyl]amino}butanoate; N-Acetyl-D-glutamate

The pathway described above: D-Amino acid metabolism - Bifidobacterium dentium Bd1
KEGG pathway bde00470
Class: Metabolism > Metabolism of other amino acids

[Related pathways]
* Glycolysis / Gluconeogenesis; Citrate cycle (TCA cycle); Alanine, aspartate and glutamate metabolism; Glycine, serine and threonine metabolism; Cysteine and methionine metabolism; Lysine biosynthesis; Lysine degradation; Arginine and proline metabolism; Histidine metabolism; Phenylalanine metabolism; Peptidoglycan biosynthesis; Pyruvate metabolism
